Pentose phosphate pathway in Phascolarctos cinereus
Subsystem of 38626 (GEMsforTrophicLevels), a genome-scale metabolic model of Phascolarctos cinereus. It holds 31 reactions and 30 genes.

- ribose-5-phosphate <=> ribulose-5-phosphate in the endoplasmic reticulum. HMR_4351 (EC 5.3.1.6), encoded by RPIA. PMID 14690456, 14988808, 15234337, 2843500.
- ribose-1-phosphate <=> ribose-5-phosphate in the cytosol. HMR_4354 (EC 5.4.2.2, 5.4.2.7), encoded by PGM1 or PGM2. PMID 14953458, 3023765, 5769188, 8050998.
- ATP + ribose-5-phosphate => AMP + H+ + PRPP in the cytosol. HMR_4052 (EC 2.7.6.1), encoded by PRPS1 or PRPS2. PMID 11101685, 7572345.
- ADP + H+ + ribose-5-phosphate <=> ATP + ribose in the cytosol. HMR_4350 (EC 2.7.1.15), encoded by BABAM2 or RBKS. PMID 13295274, 17618002.
- H+ + NADH + ribose <=> NAD+ + ribitol in the cytosol. HMR_4841 (EC 1.2.1.5), encoded by LOC110222150 or ENSPCIG00000007556 or LOC110195544 or ALDH1A3 or ALDH3B1. PMID 15234337.
- ribose-5-phosphate <=> ribulose-5-phosphate in the cytosol. HMR_4352 (EC 5.3.1.6), encoded by RPIA. PMID 14690456, 14988808, 15234337, 2843500.
- D-xylulose-5-phosphate <=> ribulose-5-phosphate in the cytosol. HMR_4477 (EC 5.1.3.1), encoded by RPE. PMID 15234337, 234468, 2843500.
- 2 ribulose-5-phosphate <=> 2 D-xylulose-5-phosphate in the cytosol. Ribulose 5-Phosphate 3-Epimerase (EC 5.1.3.1), encoded by RPE. PMID 4382012, 13575411.
- D-xylulose-5-phosphate + erythrose-4-phosphate <=> fructose-6-phosphate + GAP in the cytosol. HMR_4404 (EC 2.2.1.1), encoded by TKTL1 or ENSPCIG00000017562 or LOC110192953 or TKT. PMID 234468, 2495942, 2843500, 3089282, 5141430, 7115375, 7154948, 9924800.
- GAP + sedoheptulose-7-phosphate <=> erythrose-4-phosphate + fructose-6-phosphate in the cytosol. HMR_4565 (EC 2.2.1.2), encoded by TALDO1. PMID 8549825.
- 2-deoxy-D-ribose-5-phosphate <=> acetaldehyde + GAP in the cytosol. HMR_4398 (EC 4.1.2.4), encoded by DERA. PMID 4989681, 9226884.
- D-xylulose-5-phosphate + ribose-5-phosphate <=> GAP + sedoheptulose-7-phosphate in the cytosol. HMR_4501 (EC 2.2.1.1), encoded by TKTL1 or ENSPCIG00000017562 or LOC110192953 or TKT. PMID 13385248, 2495942.
- ADP + H+ + sedoheptulose-1,7-bisphosphate <=> ATP + sedoheptulose-7-phosphate in the cytosol. HMR_4567 (EC 2.7.1.11), encoded by PFKL or PFKM or PFKP. PMID 4084320, 4272358.
- H+ + sedoheptulose-1,7-bisphosphate + UDP <=> sedoheptulose-7-phosphate + UTP in the cytosol. HMR_4568 (EC 2.7.1.11), encoded by PFKL or PFKM or PFKP. PMID 11945275.
- ATP + sedoheptulose <=> ADP + H+ + sedoheptulose-7-phosphate in the cytosol. HMR_9799 (EC 2.7.1.14), encoded by SHPK.
- ATP + sedoheptulose <=> ADP + H+ + sedoheptulose-1-phosphate in the cytosol. HMR_9800 (EC 2.7.1.3), encoded by KHK.
- 2-deoxy-D-ribose-1-phosphate <=> 2-deoxy-D-ribose-5-phosphate in the cytosol. HMR_4710 (EC 5.4.2.7), encoded by PGM2. PMID 3023765.
- ATP + deoxyribose => 2-deoxy-D-ribose-5-phosphate + ADP + H+ in the cytosol. HMR_8074 (EC 2.7.1.15), encoded by BABAM2 or RBKS.
- NAD+ + D-Arabitol <=> H+ + L-xylulose + NADH in the cytosol. L-Arabinitol 4-Dehydrogenase (EC 3.1.1.4), no gene assigned. PMID 16435225.
- H2O + Glycyl-Phenylalanine <=> glycine + phenylalanine in the cytosol. Hydrolysis of Glycylphenylalanine (EC 3.4.11.2, 3.4.13), no gene assigned.
- glucose-6-phosphate + NADP+ => glucono-1,5-lactone-6-phosphate + H+ + NADPH in the endoplasmic reticulum. HMR_4304 (EC 1.1.1.49), encoded by G6PD. PMID 15774558, 16756494, 2753047, 4169027.
- glucono-1,5-lactone-6-phosphate + H2O => 6-phospho-D-gluconate + H+ in the endoplasmic reticulum. HMR_4623 (EC 3.1.1.31), encoded by H6PD or PGLS. PMID 3858849, 3932573, 6852020, 971315.
- 6-phospho-D-gluconate + NADP+ => CO2 + NADPH + ribulose-5-phosphate in the endoplasmic reticulum. HMR_4473 (EC 1.1.1.44), encoded by PGD. PMID 12398160, 1504088, 15558954, 16756494, 2753047, 3943305, 6212636, 7194116, 7225115, 7623792.
- glucono-1,5-lactone-6-phosphate + H+ + NADH <=> glucose-6-phosphate + NAD+ in the endoplasmic reticulum. HMR_8653 (EC 3.1.1.31), encoded by H6PD or PGLS.
- glucono-1,5-lactone-6-phosphate + H+ + NADPH <=> glucose-6-phosphate + NADP+ in the cytosol. HMR_4306 (EC 1.1.1.49), encoded by G6PD. PMID 15774558, 16756494, 2753047, 4169027.
- 3 glucose-6-phosphate + 3 NADP+ => 3 glucono-1,5-lactone-6-phosphate + 3 H+ + 3 NADPH in the cytosol. Glucose 6-Phosphate Dehydrogenase, encoded by G6PD. PMID 4382012, 13575411.
- glucono-1,5-lactone-6-phosphate + H2O => 6-phospho-D-gluconate + H+ in the cytosol. HMR_4625 (EC 3.1.1.31), encoded by H6PD or PGLS. PMID 3858849, 3932573, 6852020, 971315.
- 6-phospho-D-gluconate + NADP+ => CO2 + NADPH + ribulose-5-phosphate in the cytosol. HMR_4474 (EC 1.1.1.44), encoded by PGD. PMID 12398160, 1504088, 15558954, 16756494, 2753047, 3943305, 6212636, 7194116, 7225115, 7623792.
- 6-phospho-D-gluconate + ADP + H+ <=> ATP + D-gluconic acid in the cytosol. HMR_4476 (EC 2.3.1.57), encoded by SAT1 or SAT2. PMID 10978316.
- 3 6-phospho-D-gluconate + 3 NADP+ => 3 CO2 + 3 NADPH + 3 ribulose-5-phosphate in the cytosol. Phosphogluconate Dehydrogenase (EC 1.1.1.44), encoded by PGD. PMID 4382012, 13575411.
- 3 glucono-1,5-lactone-6-phosphate + 3 H2O => 3 6-phospho-D-gluconate + 3 H+ in the cytosol. 6-Phosphogluconolactonase (EC 3.1.1.31), encoded by PGLS. PMID 4382012, 13575411.